EMBL GEMs Kocuria kristinae NBRC 15354: Membrane Lipid Metabolism
Organism: Kocuria kristinae NBRC 15354
42 reactions and 9 genes.
The model file names no subsystems; reactions are grouped by the subsystem or pathway that their identifiers have in BiGG, VMH, KEGG or MetaCyc, so a group may be only a fragment of its pathway.

- FAD + Octanoyl-CoA (n-C8:0CoA) ⇌ FADH2 + Trans-Oct-2-enoyl-CoA in the cytosol. Acyl-CoA dehydrogenase (octanoyl-CoA) (EC 1.3.99.3), no gene assigned.
- (S)-3-Hydroxyoctanoyl-CoA ⇌ H2O + Trans-Oct-2-enoyl-CoA in the cytosol. 3-hydroxyacyl-CoA dehydratase (3-hydroxyoctanoyl-CoA) (EC 4.2.1.74), encoded by WP_058731815.1 or WP_061225593.1.
- Dodecanoyl-CoA (n-C12:0CoA) + FAD → Trans-Dodec-2-enoyl-CoA + FADH2 in the cytosol. Acyl-CoA dehydrogenase (dodecanoyl-CoA) (EC 1.3.99.3), no gene assigned.
- (S)-3-Hydroxydodecanoyl-CoA ⇌ Trans-Dodec-2-enoyl-CoA + H2O in the cytosol. 3-hydroxyacyl-CoA dehydratase (3-hydroxydodecanoyl-CoA) (EC 4.2.1.74), encoded by WP_058731815.1 or WP_061225593.1.
- 2 Acetyl-CoA ⇌ Acetoacetyl-CoA + CoA in the cytosol. Acetyl-CoA C-acetyltransferase (EC 2.3.1.9), encoded by WP_058731587.1 or WP_061225630.1 or I6G21_RS09980 [WP_061225927_1] or WP_081046312.1.
- Acetoacetyl-CoA + H+ + NADH ⇌ (S)-3-Hydroxybutanoyl-CoA + NAD+ in the cytosol. 3-hydroxyacyl-CoA dehydrogenase (acetoacetyl-CoA) (EC 1.1.1.35), encoded by WP_058731815.1.
- (S)-3-Hydroxybutanoyl-CoA ⇌ Crotonoyl-CoA + H2O in the cytosol. 3-hydroxyacyl-CoA dehydratase (3-hydroxybutanoyl-CoA) (EC 4.2.1.55), encoded by WP_058731815.1 or WP_061225593.1.
- (S)-3-Hydroxybutanoyl-CoA + NAD+ → Acetoacetyl-CoA + H+ + NADH in the cytosol. 3-hydroxyacyl-CoA dehydrogenase (acetoacetyl-CoA) (EC 1.1.1.35), encoded by WP_058731815.1.
- Acetoacetyl-CoA + CoA → 2 Acetyl-CoA in the cytosol. 3-ketoacyl-CoA thiolase (EC 2.3.1.9), encoded by WP_058731587.1.
- Acetyl-CoA + Butanoyl-CoA ⇌ 3-Oxohexanoyl-CoA + CoA in the cytosol. Acetyl-CoA C-acyltransferase (butanoyl-CoA) (r) (EC 2.3.1.9), encoded by WP_058731587.1 or I6G21_RS09980 [WP_061225927_1].
- 3-Oxohexanoyl-CoA + H+ + NADH ⇌ (S)-3-Hydroxyhexanoyl-CoA + NAD+ in the cytosol. 3-hydroxyacyl-CoA dehydrogenase (3-oxohexanoyl-CoA) (EC 1.1.1.35), encoded by WP_058731815.1.
- (S)-3-Hydroxyhexanoyl-CoA ⇌ H2O + Trans-Hex-2-enoyl-CoA in the cytosol. 3-hydroxyacyl-CoA dehydratase (3-hydroxyhexanoyl-CoA) (EC 4.2.1.74), encoded by WP_058731815.1 or WP_061225593.1.
- (S)-3-Hydroxyhexanoyl-CoA + NAD+ → 3-Oxohexanoyl-CoA + H+ + NADH in the cytosol. 3-hydroxyacyl-CoA dehydrogenase (3-oxohexanoyl-CoA) (EC 1.1.1.35), encoded by WP_058731815.1.
- Acetyl-CoA + Hexanoyl-CoA (n-C6:0CoA) ⇌ 3-Oxooctanoyl-CoA + CoA in the cytosol. Acetyl-CoA C-acyltransferase (hexanoyl-CoA) (r) (EC 2.3.1.9), encoded by WP_058731587.1 or I6G21_RS09980 [WP_061225927_1].
- 3-Oxooctanoyl-CoA + H+ + NADH ⇌ (S)-3-Hydroxyoctanoyl-CoA + NAD+ in the cytosol. 3-hydroxyacyl-CoA dehydrogenase (3-oxooctanoyl-CoA) (EC 1.1.1.35), encoded by WP_058731815.1.
- (S)-3-Hydroxyoctanoyl-CoA + NAD+ → 3-Oxooctanoyl-CoA + H+ + NADH in the cytosol. 3-hydroxyacyl-CoA dehydrogenase (3-oxooctanoyl-CoA) (EC 1.1.1.35), encoded by WP_058731815.1.
- Acetyl-CoA + Octanoyl-CoA (n-C8:0CoA) ⇌ 3-Oxodecanoyl-CoA + CoA in the cytosol. Acetyl-CoA C-acyltransferase (octanoyl-CoA) (r) (EC 2.3.1.9), encoded by WP_058731587.1 or I6G21_RS09980 [WP_061225927_1].
- 3-Oxodecanoyl-CoA + H+ + NADH ⇌ (S)-3-Hydroxydecanoyl-CoA + NAD+ in the cytosol. 3-hydroxyacyl-CoA dehydrogenase (3-oxodecanoyl-CoA) (EC 1.1.1.35), encoded by WP_058731815.1.
- (S)-3-Hydroxydecanoyl-CoA ⇌ Trans-Dec-2-enoyl-CoA + H2O in the cytosol. 3-hydroxyacyl-CoA dehydratase (3-hydroxydecanoyl-CoA) (EC 4.2.1.74), encoded by WP_058731815.1 or WP_061225593.1.
- Decanoyl-CoA (n-C10:0CoA) + FAD ⇌ Trans-Dec-2-enoyl-CoA + FADH2 in the cytosol. Acyl-CoA dehydrogenase (decanoyl-CoA) (EC 1.3.99.3), no gene assigned.
- (S)-3-Hydroxydecanoyl-CoA + NAD+ → 3-Oxodecanoyl-CoA + H+ + NADH in the cytosol. 3-hydroxyacyl-CoA dehydrogenase (3-oxodecanoyl-CoA) (EC 1.1.1.35), encoded by WP_058731815.1.
- Acetyl-CoA + Dodecanoyl-CoA (n-C12:0CoA) ⇌ 3-Oxotetradecanoyl-CoA + CoA in the cytosol. Acetyl-CoA C-acyltransferase (dodecanoyl-CoA) (r) (EC 2.3.1.9), encoded by WP_058731587.1 or I6G21_RS09980 [WP_061225927_1].
- 3-Oxotetradecanoyl-CoA + H+ + NADH ⇌ (S)-3-Hydroxytetradecanoyl-CoA + NAD+ in the cytosol. 3-hydroxyacyl-CoA dehydrogenase (3-oxotetradecanoyl-CoA) (EC 1.1.1.35), encoded by WP_058731815.1.
- (S)-3-Hydroxytetradecanoyl-CoA ⇌ H2O + Trans-Tetradec-2-enoyl-CoA in the cytosol. 3-hydroxyacyl-CoA dehydratase (3-hydroxytetradecanoyl-CoA) (EC 4.2.1.74), encoded by WP_058731815.1 or WP_061225593.1.
- (S)-3-Hydroxytetradecanoyl-CoA + NAD+ → 3-Oxotetradecanoyl-CoA + H+ + NADH in the cytosol. 3-hydroxyacyl-CoA dehydrogenase (3-oxotetradecanoyl-CoA) (EC 1.1.1.35), encoded by WP_058731815.1.
- Acetyl-CoA + Tetradecanoyl-CoA (n-C14:0CoA) ⇌ 3-Oxohexadecanoyl-CoA + CoA in the cytosol. Acetyl-CoA C-acyltransferase (tetradecanoyl-CoA) (r) (EC 2.3.1.9), encoded by WP_058731587.1 or I6G21_RS09980 [WP_061225927_1].
- 3-Oxohexadecanoyl-CoA + H+ + NADH ⇌ (S)-3-Hydroxyhexadecanoyl-CoA + NAD+ in the cytosol. 3-hydroxyacyl-CoA dehydrogenase (3-oxohexadecanoyl-CoA) (EC 1.1.1.35), encoded by WP_058731815.1.
- (S)-3-Hydroxyhexadecanoyl-CoA ⇌ H2O + Trans-Hexadec-2-enoyl-CoA in the cytosol. 3-hydroxyacyl-CoA dehydratase (3-hydroxyhexadecanoyl-CoA) (EC 4.2.1.74), encoded by WP_058731815.1 or WP_061225593.1.
- (S)-3-Hydroxyhexadecanoyl-CoA + NAD+ → 3-Oxohexadecanoyl-CoA + H+ + NADH in the cytosol. 3-hydroxyacyl-CoA dehydrogenase (3-oxohexadecanoyl-CoA) (EC 1.1.1.35), encoded by WP_058731815.1.
- 3-Oxooctadecanoyl-CoA + CoA ⇌ Acetyl-CoA + Palmitoyl-CoA (n-C16:0CoA) in the cytosol. Acetyl-CoA acyltransferase (hexadecanoyl-CoA), (r), encoded by WP_058731587.1.
- Acetyl-CoA + ATP + Bicarbonate → ADP + H+ + Malonyl-CoA + Phosphate in the cytosol. Acetyl-CoA carboxylase (EC 6.4.1.2), no gene assigned.
- Acyl carrier protein + Malonyl-CoA ⇌ CoA + Malonyl-[acyl-carrier protein] in the cytosol. Malonyl-CoA-ACP transacylase (EC 2.3.1.86), encoded by I6G21_RS10055 [WP_058731596_1].
- Acetyl-ACP + H+ + Malonyl-[acyl-carrier protein] → Acyl carrier protein + Acetoacetyl-ACP + CO2 in the cytosol. Beta-ketoacyl-ACP synthase (EC 2.3.1.86), encoded by I6G21_RS07765 [WP_058731733_1].
- Acyl carrier protein + Acetyl-CoA ⇌ Acetyl-ACP + CoA in the cytosol. Acetyl-CoA ACP transacylase (EC 2.3.1.86), encoded by I6G21_RS07765 [WP_058731733_1].
- Acetyl-CoA + H+ + Malonyl-[acyl-carrier protein] → Acetoacetyl-ACP + CO2 + CoA in the cytosol. Beta-ketoacyl-ACP synthase (2) (EC 2.3.1.180), encoded by I6G21_RS07765 [WP_058731733_1].
- H+ + Malonyl-[acyl-carrier protein] → Acetyl-ACP + CO2 in the cytosol. Malonyl-ACP decarboxylase (EC 4.1.1.87), encoded by I6G21_RS07765 [WP_058731733_1] or I6G21_RS10065 [WP_061224967_1].
- 3-Oxododecanoyl-CoA + CoA → Acetyl-CoA + Decanoyl-CoA (n-C10:0CoA) in the cytosol. Acetyl-CoA C-acyltransferase (decanoyl-CoA) (r) (EC 2.3.1.9), encoded by WP_058731587.1 or I6G21_RS09980 [WP_061225927_1].
- (S)-3-Hydroxyoctadecanoyl-CoA ⇌ H2O + Trans-Octadec-2-enoyl-CoA in the cytosol. 3-hydroxyacyl-CoA dehydratase (3-hydroxyoctadecanoyl-CoA) (EC 4.2.1.134), encoded by WP_058731815.1.
- 3-Oxododecanoyl-CoA + H+ + NADH ⇌ (S)-3-Hydroxydodecanoyl-CoA + NAD+ in the cytosol. 3-hydroxyacyl-CoA dehydrogenase (3-oxododecanoyl-CoA) (EC 1.1.1.35), encoded by WP_058731815.1.
- (S)-3-Hydroxydodecanoyl-CoA + NAD+ → 3-Oxododecanoyl-CoA + H+ + NADH in the cytosol. 3-hydroxyacyl-CoA dehydrogenase (3-oxododecanoyl-CoA) (EC 1.1.1.35), encoded by WP_058731815.1.
- 3-Oxooctadecanoyl-CoA + H+ + NADH ⇌ (S)-3-Hydroxyoctadecanoyl-CoA + NAD+ in the cytosol. 3-hydroxyacyl-CoA dehydrogenase (3-oxooctadecanoyl-CoA), peroxisomal (EC 1.1.1.35), encoded by WP_058731815.1.
- (S)-3-Hydroxyoctadecanoyl-CoA + NAD+ → 3-Oxooctadecanoyl-CoA + H+ + NADH in the cytosol. 3-hydroxyacyl-CoA dehydrogenase (3-oxooctadecanoyl-CoA) (EC 1.1.1.35), encoded by WP_058731815.1.